Organism: Apteryx mantelli. Proteins placed by automatic annotation (unreviewed entries).

Member: aldose 1-epimerase (EC 5.1.3.3). Genes: GALM (A0A8B7K117)
  alpha-D-glucose = beta-D-glucose [RHEA:10264]
  alpha-D-galactose = beta-D-galactose [RHEA:28675]

Pathway: galactose metabolism (carbohydrate metabolism) in Apteryx mantelli.
